Organism: Coffea canephora
Source: MapMan bin assignment (PLAZA 5.0)

Genes assigned to this bin (1):
- Cc02_g30600

MapMan bin: Multi-process regulation > calcium-dependent signalling > SnRK2-interacting calcium sensor activities > SCSsister-clade calcium sensor
Identifier: 27.7.3.2
Parent bin: Multi-process regulation > calcium-dependent signalling > SnRK2-interacting calcium sensor activities
